# RNA processing > organelle machinery > RNA modification > C-to-U RNA editing > PPR-type RNA editing factor activities > RNA editing factor (REME1)

Organism: Petunia axillaris
Source: MapMan bin assignment (PLAZA 5.0)

Genes assigned to this bin (1):
- Peaxi162Scf00169g00086

Identifier: 16.11.3.3.4.23
Parent bin: RNA processing > organelle machinery > RNA modification > C-to-U RNA editing > PPR-type RNA editing factor activities
